Organism: Chondrus crispus
Source: MapMan bin assignment (Mercator4 X4, Ensembl Plants 39)

Genes assigned to this bin (1):
- CHC_T00009281001 (UDPglucose pyrophosphorylase)

MapMan bin: Carbohydrate metabolism > sucrose metabolism > synthesis > cytosolic UDP-glucose pyrophosphorylase
Identifier: 3.1.2.6
Parent bin: Carbohydrate metabolism > sucrose metabolism > synthesis
